L-arginine degradation via ADI pathway in Streptomyces spongiae

Class: Amino-acid degradation. Proteins placed by automatic annotation (unreviewed entries).

Sub-pathway: carbamoyl phosphate from L-arginine
Step 1 of 2: arginine deiminase (EC 3.5.3.6). Genes: arcA (FNH08_22630, A0A5N8XKH3)
  L-arginine + H2O = L-citrulline + NH4(+) [RHEA:19597]
